Pathway: Naphthalene degradation - Peredibacter starrii
KEGG pathway psti00626
Organism: Peredibacter starrii (Prokaryotes > Bacteria > Bdellovibrionota > Peredibacter)
The steps and any description are KEGG's general ones. This genome's genes are matched to them by orthology.
Class: Metabolism > Xenobiotics biodegradation and metabolism

Reactions:
  1-Hydroxymethylnaphthalene => 1-Naphthaldehyde. 1-Hydroxymethylnaphthalene + NAD+ <=> 1-Naphthaldehyde + NADH + H+ (R06917, EC 1.1.1.1). Catalysed by S-(hydroxymethyl)glutathione dehydrogenase / alcohol dehydrogenase: SOO65_11130, SOO65_12455.
  (2-Naphthyl)methanol => 2-Naphthaldehyde. (2-Naphthyl)methanol + NAD+ <=> 2-Naphthaldehyde + NADH + H+ (R06927, EC 1.1.1.1). Catalysed by S-(hydroxymethyl)glutathione dehydrogenase / alcohol dehydrogenase: SOO65_11130, SOO65_12455.
